Organism: Perkinsus marinus ATCC 50983. Proteins placed by automatic annotation (unreviewed entries).

Sub-pathway: 5-aminolevulinate from glycine
Step 1 of 1: 5-aminolevulinate synthase (EC 2.3.1.37). Genes: Pmar_PMAR010308 (C5K5D9), Pmar_PMAR027665 (C5KET0), Pmar_PMAR025264 (C5KUP0), Pmar_PMAR001871 (C5LFY2), Pmar_PMAR002529 (C5LV15)
  succinyl-CoA + glycine + H(+) = 5-aminolevulinate + CO2 + CoA [RHEA:12921]

Sub-pathway: coproporphyrinogen-III from 5-aminolevulinate
Step 1 of 4: porphobilinogen synthase (EC 4.2.1.24). Genes: Pmar_PMAR024386 (C5KLY4), Pmar_PMAR019755 (C5LW37)
  2 5-aminolevulinate = porphobilinogen + 2 H2O + H(+) [RHEA:24064]
Step 4 of 4: uroporphyrinogen decarboxylase (EC 4.1.1.37). Genes: Pmar_PMAR001179 (C5KT30)
  uroporphyrinogen III + 4 H(+) = coproporphyrinogen III + 4 CO2 [RHEA:19865]
  uroporphyrinogen I + 4 H(+) = coproporphyrinogen I + 4 CO2 [RHEA:31239]

Pathway: protoporphyrin-IX biosynthesis (porphyrin-containing compound metabolism) in Perkinsus marinus ATCC 50983.
